One subsystem of Gut microbiome atlas model msp_0267, a genome-scale metabolic model of unclassified Bacteroides (metagenomic species pangenome msp_0267): 4 reactions.
The model file names no subsystems; reactions are grouped by the subsystem or pathway that their identifiers have in BiGG, VMH, KEGG or MetaCyc, so a group may be only a fragment of its pathway.

1. 4-Hydroxybenzoate carboxy-lyase, EC 4.1.1.61
   H+ + 4-Hydroxybenzoate → CO2 + Phenol  (cytosol)

2. Acylamide aminohydrolase, EC 3.5.1.4
   H2O + Benzamide → NH3 + Benzoate  (cytosol)

3. Nitrile aminohydrolase, EC 3.5.5.1
   2 H2O + Cyanobenzene ⇌ NH3 + Benzoate  (cytosol)

4. 3-hydroxy-5-oxohexanoyl-CoA:acetate CoA-transferase, EC 2.8.3.8
   Acetyl-CoA + 3-Hydroxy-5-oxohexanoate ⇌ Acetate + 3-Hydroxy-5-oxohexanoyl-CoA  (cytosol)

Subsystem: Aminobenzoate degradation